A KEGG organism pathway
Organism: Propionibacterium australiense (Prokaryotes > Bacteria > Actinomycetota > Propionibacterium)
The steps and any description are KEGG's general ones. This genome's genes are matched to them by orthology.

Reaction sequence 1
1. Pantothenate => D-4'-Phosphopantothenate. ATP + Pantothenate <=> ADP + D-4'-Phosphopantothenate (R03018, EC 2.7.1.33). Catalysed by type I pantothenate kinase: coaA (NCTC13651_00806).
2. D-4'-Phosphopantothenate => (R)-4'-Phosphopantothenoyl-L-cysteine. CTP + D-4'-Phosphopantothenate + L-Cysteine <=> CMP + Diphosphate + (R)-4'-Phosphopantothenoyl-L-cysteine (R04231, EC 6.3.2.5). Catalysed by phosphopantothenoylcysteine decarboxylase / phosphopantothenate---cysteine ligase: coaBC (NCTC13651_00246).
3. (R)-4'-Phosphopantothenoyl-L-cysteine => Pantetheine 4'-phosphate. (R)-4'-Phosphopantothenoyl-L-cysteine <=> Pantetheine 4'-phosphate + CO2 (R03269, EC 4.1.1.36). Catalysed by phosphopantothenoylcysteine decarboxylase / phosphopantothenate---cysteine ligase: coaBC.
4. Pantetheine 4'-phosphate <=> Dephospho-CoA. ATP + Pantetheine 4'-phosphate <=> Diphosphate + Dephospho-CoA (R03035, EC 2.7.7.3). Catalysed by pantetheine-phosphate adenylyltransferase: coaD (NCTC13651_02281).
5. Dephospho-CoA => CoA. ATP + Dephospho-CoA <=> ADP + CoA (R00130, EC 2.7.1.24). Catalysed by dephospho-CoA kinase: coaE (NCTC13651_01851).

Further reactions
  L-Valine <=> 3-Methyl-2-oxobutanoic acid. L-Valine + 2-Oxoglutarate <=> 3-Methyl-2-oxobutanoic acid + L-Glutamate (R01214, EC 2.6.1.42). Catalysed by branched-chain amino acid aminotransferase: ilvE (NCTC13651_01687).
  3-Aminopropanal => beta-Alanine. 3-Aminopropanal + NAD+ + H2O <=> beta-Alanine + NADH + H+ (R00904, EC 1.2.1.3). Catalysed by aldehyde dehydrogenase (NAD+): aldA (NCTC13651_02003).
  CoA + Apo-[acyl-carrier protein] => Acyl-carrier protein + Adenosine 3',5'-bisphosphate. CoA + Apo-[acyl-carrier protein] <=> Adenosine 3',5'-bisphosphate + Acyl-carrier protein (R01625, EC 2.7.8.7). Catalysed by holo-[acyl-carrier protein] synthase: acpS_1 (NCTC13651_00808), acpS_2 (NCTC13651_01645).
  Pyruvate => (S)-2-Acetolactate. (S)-2-Acetolactate + CO2 <=> 2 Pyruvate (R00226, EC 2.2.1.6). Catalysed by acetolactate synthase I/II/III large subunit: ilvB1 (NCTC13651_00906); acetolactate synthase I/III small subunit: ilvH (NCTC13651_00907).
  (S)-2-Acetolactate => (R)-2,3-Dihydroxy-3-methylbutanoate. (R)-2,3-Dihydroxy-3-methylbutanoate + NADP+ <=> (S)-2-Acetolactate + NADPH + H+ (R04439, EC 1.1.1.86). Catalysed by ketol-acid reductoisomerase: ilvC (NCTC13651_00908).
  (R)-2,3-Dihydroxy-3-methylbutanoate => 3-Methyl-2-oxobutanoic acid. (R)-2,3-Dihydroxy-3-methylbutanoate <=> 3-Methyl-2-oxobutanoic acid + H2O (R04441, EC 4.2.1.9). Catalysed by dihydroxy-acid dehydratase: ilvD (NCTC13651_02460).
  Pantetheine => Pantetheine 4'-phosphate. ATP + Pantetheine <=> ADP + Pantetheine 4'-phosphate (R02971, EC 2.7.1.33). Catalysed by type I pantothenate kinase: coaA.
  N-((R)-Pantothenoyl)-L-cysteine => (R)-4'-Phosphopantothenoyl-L-cysteine. ATP + N-((R)-Pantothenoyl)-L-cysteine <=> ADP + (R)-4'-Phosphopantothenoyl-L-cysteine (R04391, EC 2.7.1.33). Catalysed by type I pantothenate kinase: coaA.

The pathway described above: Pantothenate and CoA biosynthesis - Propionibacterium australiense
KEGG pathway paus00770
Class: Metabolism > Metabolism of cofactors and vitamins

Modules complete in this genome
  Valine/isoleucine biosynthesis, pyruvate => valine / 2-oxobutanoate => isoleucine (M00019)
  Coenzyme A biosynthesis, pantothenate => CoA (M00120)
